MapMan bin: Amino acid metabolism > degradation > branched-chain amino acid > leucine > hydroxymethylglutaryl-CoA lyase
Species: Sorghum bicolor
Database: MapMan bin assignment (PLAZA 5.0)
Identifier: 4.2.7.5.2
Parent bin: Amino acid metabolism > degradation > branched-chain amino acid > leucine

Genes assigned to this bin (2):
- LOC8069272 (hydroxymethylglutaryl-CoA lyase, mitochondrial)
- LOC110433415 (hydroxymethylglutaryl-CoA lyase, mitochondrial-like)
